86332.3 (emmamglass/ProbioticsAndWomensHealth): Pyrimidine metabolism
Organism: Mogibacterium pumilum
35 reactions and 31 genes.
The model file names no subsystems; reactions are grouped by the subsystem or pathway that their identifiers have in BiGG, VMH, KEGG or MetaCyc, so a group may be only a fragment of its pathway.
Identifiers like mdv:C5Q96_04545 are KEGG genes, often of other species, which seem to stand in for this genome's matching genes.

reaction | equation | compartment | EC | gene rule | PMID
CARBPSYN-RXN | L-Glutamine + H2CO3 + H2O + 2 ATP -> Phosphate + Carbamoylphosphate + 2 ADP + L-Glutamate + 2 H+ | cytosol | 6.3.5.5 | mdv:C5Q96_04545 or haxi:HAALTHF_04080n | -
ASPCARBTRANS-RXN | L-Aspartate + Carbamoylphosphate -> N-Carbamoyl-L-aspartate + Phosphate + H+ | cytosol | 2.1.3.2 | mdv:C5Q96_03780 or mdv:C5Q96_03785 | -
Dihydroorotase | H+ + N-Carbamoyl-L-aspartate <-> H2O + S-Dihydroorotate | cytosol | 3.5.2.3 | mdv:C5Q96_03810 | -
(S)-Dihydroorotate:Nad+ Oxidoreductase | S-Dihydroorotate + NAD <-> Orotate + NADH + H+ | cytosol | 1.3.1.14, 1.3.3.2 | teu:TEU_04195 or mdv:C5Q96_03800 | -
OPRT | PPi + H+ + Orotidylic acid <-> PRPP + Orotate | cytosol | 2.4.2.10 | mdv:C5Q96_03790 | -
UMP diphosphorylase | Uracil + PRPP -> PPi + H+ + UMP | cytosol | 2.4.2.9 | mdv:C5Q96_07310 | -
Rxnqt-4150 | H2O + UMP -> Uridine + Phosphate | cytosol | 3.1.3.5 | mdv:C5Q96_06450 or bih:BIP78_1623 | -
Ump Kinase | ATP + H+ + UMP <-> UDP + ADP | cytosol | 2.7.4.14, 2.7.4.22, 2.7.4.4 | mdv:C5Q96_01475 or mdv:C5Q96_03335 or mdv:C5Q96_03375 | -
3-Hydroxypropionate:Nadp+ Oxidoreductase | Hydracrylic acid + NADP <-> 3-Oxopropanoate + NADPH + H+ | cytosol | 1.1.1.-, 1.1.1.298 | syne:Syn6312_1481 | -
Dcmp Aminohydrolase | dCMP + H2O + H+ <-> dUMP + NH3 | cytosol | 3.5.4.12 | mdv:C5Q96_01515 | -
5'-Nucleotidase (Dump) | H2O + dUMP -> Phosphate + Deoxyuridine | cytosol | 3.1.3.5 | mdv:C5Q96_06450 or bih:BIP78_1623 | -
deoxyuridine:orthophosphate 2-deoxy-D-ribosyltransferase | Deoxyuridine + Phosphate <-> Uracil + deoxyribose-1-phosphate | cytosol | 2.4.2.1, 2.4.2.23, 2.4.2.3 | ols:Olsu_1422 | -
5,10-Methylenetetrahydrofolate:dUMP C-methyltransferase | 5-10-Methylenetetrahydrofolate + dUMP -> dTMP + Dihydrofolate | cytosol | 2.1.1.45 | mdv:C5Q96_00325 | -
5'-nucleotidase (dTMP) | dTMP + H2O -> Thymidine + Phosphate | cytosol | 3.1.3.35, 3.1.3.5 | mdv:C5Q96_06450 or bih:BIP78_1623 | -
Thymidylate Kinase | ATP + H+ + dTMP <-> ADP + dTDP | cytosol | 2.7.4.12, 2.7.4.13, 2.7.4.9 | mdv:C5Q96_04815 | -
Dtdp Phosphotransferase | dTDP + ATP <-> TTP + ADP | cytosol | 2.7.4.6 | mdv:C5Q96_07650 | -
ATP:dUMP phosphotransferase | ATP + H+ + dUMP <-> ADP + dUDP | cytosol | 2.7.4.4, 2.7.4.9 | mdv:C5Q96_04815 | -
2'-Deoxyuridine 5'-diphosphate:oxidized-thioredoxin | UDP + trdrd <-> dUDP + H2O + trdox | cytosol | 1.17.4.1 | eha:Ethha_0229 or cagg:HYG79_13370 | -
Dudp Phosphotransferase | ATP + dUDP <-> ADP + dUTP | cytosol | 2.7.4.6 | mdv:C5Q96_07650 | -
Dutp Pyrophosphatase | dUTP + H2O -> PPi + 2 H+ + dUMP | cytosol | 3.6.1.19, 3.6.1.23 | mdv:C5Q96_02840 or ave:Arcve_0813 or mdv:C5Q96_04050 or ntr:B0W44_04475 | -
Thioredoxin Reductase (Nadph) | trdox + NADPH + H+ <-> trdrd + NADP | cytosol | 1.6.4.5, 1.8.1.9 | mdv:C5Q96_00685 or tsm:ASU32_13775 | -
2'-Deoxycytidine diphosphate:oxidized-thioredoxin 2'-oxidoreductase | CDP + trdrd <-> H2O + dCDP + trdox | cytosol | 1.17.4.1 | eha:Ethha_0229 or cagg:HYG79_13370 | -
Cytidylate Kinase | ATP + H+ + dCMP <-> dCDP + ADP | cytosol | 2.7.4.14, 2.7.4.25 | mdv:C5Q96_01475 or mdv:C5Q96_03375 | -
Dcdp Phosphotransferase | ATP + dCDP <-> dCTP + ADP | cytosol | 2.7.4.6 | mdv:C5Q96_07650 | -
5'-Nucleotidase (Dcmp) | H2O + dCMP -> Deoxycytidine + Phosphate | cytosol | 3.1.3.-, 3.1.3.5 | mdv:C5Q96_06450 or bih:BIP78_1623 | -
Cytidine-5'-Monophosphate Phosphohydrolase | CMP + H2O -> Cytidine + Phosphate | cytosol | 3.1.3.5, 3.1.3.91 | mdv:C5Q96_06450 or bih:BIP78_1623 | -
Cytidylate Kinase | ATP + CMP + H+ <-> CDP + ADP | cytosol | 2.7.4.14, 2.7.4.25 | mdv:C5Q96_01475 or mdv:C5Q96_03375 | -
ATP:CDP phosphotransferase | ATP + CDP <-> ADP + CTP | cytosol | 2.7.4.6 | mdv:C5Q96_07650 | -
ODCase | Orotidylic acid + H+ -> CO2 + UMP | cytosol | 4.1.1.23 | mdv:C5Q96_03795 | -
5-Methylcytosine aminohydrolase | 5-Methylcytosine + H2O + H+ <-> Thymine + NH3 | cytosol | 3.5.4.1 | loki:Lokiarch_40350 | -
Cytosine aminohydrolase | Cytosine + H2O + H+ -> NH3 + Uracil | cytosol | 3.5.4.1 | loki:Lokiarch_40350 | -
ATP:UDP phosphotransferase | ATP + UDP <-> ADP + UTP | cytosol | 2.7.4.6 | mdv:C5Q96_07650 | -
CTP synthase | UTP + H2O + ATP + L-Glutamine -> CTP + ADP + Phosphate + L-Glutamate + 2 H+ | cytosol | 6.3.4.2 | hhm:BN341_18130 | -
Utp:Ammonia Ligase (Adp-Forming) | ATP + NH3 + UTP -> ADP + Phosphate + CTP + 2 H+ | cytosol | 6.3.4.2 | hhm:BN341_18130 | -
Atp:2'-Deoxy-5-Hydroxymethylcytidine-5'-Diphosphate Phosphotransferase | 2'-Deoxy-5-hydroxymethylcytidine-5'-diphosphate + ATP <-> 2'-Deoxy-5-hydroxymethylcytidine-5'-triphosphate + ADP | cytosol | 2.7.4.6 | mdv:C5Q96_07650 | -